# Vesicle trafficking > anterograde trafficking > Coat protein II (COPII) coatomer machinery > coat protein recruiting > small GTPase (Sar1)

Organism: Spirodela polyrhiza
Source: MapMan bin assignment (MapMan store resource 545)

Genes assigned to this bin (2):
- spipo0g0085000
- spipo3g0025600

Identifier: 22.1.1.2.1
Parent bin: Vesicle trafficking > anterograde trafficking > Coat protein II (COPII) coatomer machinery > coat protein recruiting
